arginine biosynthesis II (acetyl cycle)

Organism: Oryza sativa japonica Nipponbare
Source: RiceCyc 3.0 (computationally predicted pathway/genome database)

Identifier: ARGSYNBSUB-PWY
Pathway class: Arginine Biosynthesis
Linked pathways: L-glutamate -> Proline Biosynthesis; carbamoyl-phosphate -> de novo biosynthesis of pyrimidine ribonucleotides
Expected taxonomic range: Fungi; Bacteria; Archaea
Evidence: computational

Steps:
1. L-glutamate + acetyl-CoA => N-acetyl-L-glutamate + coenzyme A (EC 2.3.1.1; N-ACETYLTRANSFER-RXN)
   enzyme: ferredoxin hydrogenase, encoded by LOC_Os07g39690.1 (LOC_OS07G39690.1), LOC_Os03g31690.1 (LOC_OS03G31690.1)
2. N-acetyl-L-glutamate + ATP => N-acetylglutamyl-phosphate + ADP (EC 2.7.2.8; ACETYLGLUTKIN-RXN)
   enzyme: acetylglutamate kinase, encoded by LOC_Os04g46460.1 (LOC_OS04G46460.1), LOC_Os02g44000.1 (LOC_OS02G44000.1), LOC_Os07g39690.1 (LOC_OS07G39690.1), LOC_Os03g31690.1 (LOC_OS03G31690.1)
   follows step 5
3. N-acetylglutamyl-phosphate + NADPH => N-acetyl-L-glutamate 5-semialdehyde + NADP+ + phosphate (EC 1.2.1.38; N-ACETYLGLUTPREDUCT-RXN)
   enzyme: N-acetyl-gamma-glutamyl-phosphate reductase, encoded by LOC_Os10g35170.1 (LOC_OS10G35170.1), LOC_Os03g42110.1 (LOC_OS03G42110.1)
4. L-glutamate + N-acetyl-L-glutamate 5-semialdehyde => N-acetyl-L-ornithine + α-ketoglutarate (EC 2.6.1.11; ACETYLORNTRANSAM-RXN)
   enzyme: acetylornithine transaminase, encoded by LOC_Os07g27780.1 (LOC_OS07G27780.1), LOC_Os05g03830.1 (LOC_OS05G03830.1)
5. L-glutamate + N-acetyl-L-ornithine => N-acetyl-L-glutamate + L-ornithine (EC 2.3.1.35; GLUTAMATE-N-ACETYLTRANSFERASE-RXN)
   enzyme: glutamate N-acetyltransferase, encoded by LOC_Os03g17120.1 (LOC_OS03G17120.1)
6. 2 ATP + L-glutamine + CO2 + 2 H2O => L-glutamate + 2 ADP + phosphate + carbamoyl-phosphate (EC 6.3.5.5; CARBPSYN-RXN)
   enzyme: carbamoyl-phosphate synthase, encoded by LOC_Os07g07920.1 (LOC_OS07G07920.1), LOC_Os03g57980.1 (LOC_OS03G57980.1), LOC_Os01g68320.1 (LOC_OS01G68320.1)
   enzyme: carbamoyl-phosphate synthase (glutamine-hydrolyzing), encoded by LOC_Os02g47850.1 (LOC_OS02G47850.1)
7. L-ornithine + carbamoyl-phosphate => citrulline + phosphate (EC 2.1.3.3; ORNCARBAMTRANSFER-RXN)
   enzyme: ornithine carbamoyltransferase, encoded by LOC_Os08g15030.1 (LOC_OS08G15030.1), LOC_Os02g47590.1 (LOC_OS02G47590.1)
   follows step 5
8. L-aspartate + citrulline + ATP => L-arginino-succinate + diphosphate + AMP (EC 6.3.4.5; ARGSUCCINSYN-RXN)
   enzyme: argininosuccinate synthase, encoded by LOC_Os12g13320.1 (LOC_OS12G13320.1)
   enzyme: unnamed (annotated "ARGSYNBSUB-PWY"), encoded by LOC_Os11g19770.1 (LOC_OS11G19770.1)
9. L-arginino-succinate => L-arginine + fumarate (EC 4.3.2.1; ARGSUCCINLYA-RXN)
   enzyme: aspartate ammonia-lyase, encoded by LOC_Os03g19280.1 (LOC_OS03G19280.1)

Genes (18): LOC_Os07g39690.1, LOC_Os03g31690.1, LOC_Os04g46460.1, LOC_Os02g44000.1, LOC_Os10g35170.1, LOC_Os03g42110.1, LOC_Os07g27780.1, LOC_Os05g03830.1, LOC_Os03g17120.1, LOC_Os07g07920.1, LOC_Os03g57980.1, LOC_Os02g47850.1, LOC_Os01g68320.1, LOC_Os08g15030.1, LOC_Os02g47590.1, LOC_Os12g13320.1, LOC_Os11g19770.1, LOC_Os03g19280.1
